# Protein translocation > mitochondrion > outer mitochondrion membrane SAM insertion system > component Metaxin

Organism: Malus domestica
Source: MapMan bin assignment (PLAZA 5.0)

Genes assigned to this bin (1):
- MD13G1245600

Identifier: 23.2.2.2
Parent bin: Protein translocation > mitochondrion > outer mitochondrion membrane SAM insertion system
